Organism: Chara braunii
Source: MapMan bin assignment (PLAZA 5.0)

Genes assigned to this bin (12):
CBR_g32626, CBR_g32656, CBR_g32047, CBR_g32632, CBR_g31769, CBR_g31776, CBR_g32048, CBR_g32043, CBR_g51787, CBR_g36331, CBR_g4162, CBR_g32630

MapMan bin: Cellular respiration > glycolysis > cytosolic glycolysis > fructose-bisphosphate aldolase (FBA)
Identifier: 2.1.1.2
Parent bin: Cellular respiration > glycolysis > cytosolic glycolysis
